Peptidoglycan biosynthesis in Brevibacillus invocatus

Class: Cell wall biogenesis. Proteins placed by automatic annotation (unreviewed entries).

Member: D-alanine--D-alanine ligase (EC 6.3.2.4). Genes: ddl (EDM52_01190, A0A3M8CN09)
  2 D-alanine + ATP = D-alanyl-D-alanine + ADP + phosphate + H(+) [RHEA:11224]
Member: UDP-N-acetylmuramate dehydrogenase (EC 1.3.1.98). Genes: murB (EDM52_03780, A0A3M8CL80)
  UDP-N-acetyl-alpha-D-muramate + NADP(+) = UDP-N-acetyl-3-O-(1-carboxyvinyl)-alpha-D-glucosamine + NADPH + H(+) [RHEA:12248]
Member: glutamate racemase (EC 5.1.1.3). Genes: racE (EDM52_17740, A0A3M8C3Q8)
  L-glutamate = D-glutamate [RHEA:12813]
Member: UDP-N-acetylmuramoyl-L-alanine--D-glutamate ligase (EC 6.3.2.9). Genes: murD (EDM52_03795, A0A3M8CKA3)
  UDP-N-acetyl-alpha-D-muramoyl-L-alanine + D-glutamate + ATP = UDP-N-acetyl-alpha-D-muramoyl-L-alanyl-D-glutamate + ADP + phosphate + H(+) [RHEA:16429]
Member: UDP-N-acetylglucosamine 1-carboxyvinyltransferase (EC 2.5.1.7). Genes: murA (EDM52_05055, A0A3M8CJ82), murA (EDM52_04825, A0A3M8CJK3), murA (EDM52_03775, A0A3M8CJW7)
  phosphoenolpyruvate + UDP-N-acetyl-alpha-D-glucosamine = UDP-N-acetyl-3-O-(1-carboxyvinyl)-alpha-D-glucosamine + phosphate [RHEA:18681]
Member: UDP-N-acetylmuramate--L-alanine ligase (EC 6.3.2.8). Genes: murC (EDM52_17945, A0A3M8C378)
  UDP-N-acetyl-alpha-D-muramate + L-alanine + ATP = UDP-N-acetyl-alpha-D-muramoyl-L-alanine + ADP + phosphate + H(+) [RHEA:23372]
Member: UDP-N-acetylmuramoyl-L-alanyl-D-glutamate--2,6-diaminopimelate ligase (EC 6.3.2.13). Genes: murE (EDM52_03805, A0A3M8CKH7)
  UDP-N-acetyl-alpha-D-muramoyl-L-alanyl-D-glutamate + meso-2,6-diaminopimelate + ATP = UDP-N-acetyl-alpha-D-muramoyl-L-alanyl-gamma-D-glutamyl-meso-2,6-diaminopimelate + ADP + phosphate + H(+) [RHEA:23676]
Member: UDP-N-acetylmuramoyl-tripeptide--D-alanyl-D-alanine ligase (EC 6.3.2.10). Genes: murF (EDM52_01185, A0A3M8CM89)
  D-alanyl-D-alanine + UDP-N-acetyl-alpha-D-muramoyl-L-alanyl-gamma-D-glutamyl-meso-2,6-diaminopimelate + ATP = UDP-N-acetyl-alpha-D-muramoyl-L-alanyl-gamma-D-glutamyl-meso-2,6-diaminopimeloyl-D-alanyl-D-alanine + ADP + phosphate + H(+) [RHEA:28374]
Member: phospho-N-acetylmuramoyl-pentapeptide-transferase (EC 2.7.8.13). Genes: mraY (EDM52_03800, A0A3M8CK18)
  UDP-N-acetyl-alpha-D-muramoyl-L-alanyl-gamma-D-glutamyl-meso-2,6-diaminopimeloyl-D-alanyl-D-alanine + di-trans,octa-cis-undecaprenyl phosphate = di-trans,octa-cis-undecaprenyl diphospho-N-acetyl-alpha-D-muramoyl-L-alanyl-D-glutamyl-meso-2,6-diaminopimeloyl-D-alanyl-D-alanine + UMP [RHEA:28386]
Member: undecaprenyldiphospho-muramoylpentapeptide beta-N-acetylglucosaminyltransferase (EC 2.4.1.227). Genes: murG (EDM52_07935, A0A3M8CIV2), murG (EDM52_03785, A0A3M8CLQ8)
  di-trans,octa-cis-undecaprenyl diphospho-N-acetyl-alpha-D-muramoyl-L-alanyl-D-glutamyl-meso-2,6-diaminopimeloyl-D-alanyl-D-alanine + UDP-N-acetyl-alpha-D-glucosamine = di-trans,octa-cis-undecaprenyl diphospho-[N-acetyl-alpha-D-glucosaminyl-(1->4)]-N-acetyl-alpha-D-muramoyl-L-alanyl-D-glutamyl-meso-2,6-diaminopimeloyl-D-alanyl-D-alanine + UDP + H(+) [RHEA:31227]
Other members. Genes: murJ (EDM52_15380, A0A3M8C7E3), EDM52_13235 (A0A3M8CBV6), EDM52_08985 (A0A3M8CGJ3), EDM52_10100 (A0A3M8CGZ2), EDM52_07395 (A0A3M8CIK8), amj (EDM52_05075, A0A3M8CJ58), EDM52_07475 (A0A3M8CJ86), EDM52_01480 (A0A3M8CN52)
